phaeogem Laminaria digitata MALE: glycine betaine degradation I
Organism: Laminaria digitata
5 reactions and 39 genes.

1. Trimethylaminoacetate:L-homosysteine S-methyltransferase
   L-homocysteine + glycine betaine -> L-methionine + N,N-dimethylglycine  (cytosol)
   Genes: (L_digitata_M_contig23483_4_1 and L_digitata_M_contig7791_1_1) or (L_digitata_M_contig23483_4_1) or (L_digitata_M_contig7791_4_1) or (L_digitata_M_contig7791_4_1 and L_digitata_M_contig23483_4_1 and L_digitata_M_contig7791_1_1)

2. 5,10-Methylenetetrahydrofolate:glycine hydroxymethyltransferase
   L-serine + a tetrahydrofolate <-> glycine + a 5,10-methylenetetrahydrofolate + H2O  (cytosol)
   Genes: (L_digitata_M_contig9624_1_1) or (L_digitata_M_contig1892_1_2) or (L_digitata_M_contig101413_1_1 and L_digitata_M_contig48124_3_1 and L_digitata_M_contig126093_1_1 and L_digitata_M_contig108672_1_1 and L_digitata_M_contig33529_2_1 and L_digitata_M_contig79710_1_1 and L_digitata_M_contig131347_1_1 and L_digitata_M_contig9624_1_1) or (L_digitata_M_contig33529_2_1) or (L_digitata_M_contig131347_1_1) or (L_digitata_M_contig48124_3_1) or (L_digitata_M_contig101413_1_1 and L_digitata_M_contig48124_3_1 and L_digitata_M_contig126093_1_1 and L_digitata_M_contig108672_1_1 and L_digitata_M_contig33529_2_1 and L_digitata_M_contig79710_1_1 and L_digitata_M_contig131347_1_1) or (L_digitata_M_contig110087_1_1)

3. RXN-15124
   2-aminoprop-2-enoate -> 2-iminopropanoate  (cytosol)

4. RXN-15127
   2-iminopropanoate + H2O -> pyruvate + ammonium  (cytosol)
   Genes: (L_digitata_M_contig42033_2_1 and L_digitata_M_contig29798_1_1 and L_digitata_M_contig54719_2_1 and L_digitata_M_contig54719_1_1 and L_digitata_M_contig42033_1_1) or (L_digitata_M_contig122034_2_1) or (L_digitata_M_contig109536_3_1) or (L_digitata_M_contig149918_1_1) or (L_digitata_M_contig141478_2_1)

5. Sarcosine:oxygen oxidoreductase (demethylating)
   dioxygen + H2O + sarcosine -> glycine + formaldehyde + hydrogen peroxide  (cytosol)
   Genes: (L_digitata_M_contig91113_1_1) or (L_digitata_M_contig77191_1_1) or (L_digitata_M_contig59873_1_1 and L_digitata_M_contig115873_1_1 and L_digitata_M_contig27136_1_1 and L_digitata_M_contig50978_4_1 and L_digitata_M_contig134965_1_1 and L_digitata_M_contig100424_1_1 and L_digitata_M_contig85060_1_1 and L_digitata_M_contig135384_1_1 and L_digitata_M_contig64920_1_1 and L_digitata_M_contig121414_1_1) or (L_digitata_M_contig60932_2_1 and L_digitata_M_contig32381_2_1) or (L_digitata_M_contig32381_1_1) or (L_digitata_M_contig60932_1_1) or (L_digitata_M_contig124853_1_1)

Genes: L_digitata_M_contig23483_4_1, L_digitata_M_contig7791_1_1, L_digitata_M_contig7791_4_1, L_digitata_M_contig9624_1_1, L_digitata_M_contig1892_1_2, L_digitata_M_contig101413_1_1, L_digitata_M_contig48124_3_1, L_digitata_M_contig126093_1_1, L_digitata_M_contig108672_1_1, L_digitata_M_contig33529_2_1, L_digitata_M_contig79710_1_1, L_digitata_M_contig131347_1_1, L_digitata_M_contig110087_1_1, L_digitata_M_contig42033_2_1, L_digitata_M_contig29798_1_1, L_digitata_M_contig54719_2_1, L_digitata_M_contig54719_1_1, L_digitata_M_contig42033_1_1, L_digitata_M_contig122034_2_1, L_digitata_M_contig109536_3_1, L_digitata_M_contig149918_1_1, L_digitata_M_contig141478_2_1, L_digitata_M_contig91113_1_1, L_digitata_M_contig77191_1_1, L_digitata_M_contig59873_1_1, L_digitata_M_contig115873_1_1, L_digitata_M_contig27136_1_1, L_digitata_M_contig50978_4_1, L_digitata_M_contig134965_1_1, L_digitata_M_contig100424_1_1, L_digitata_M_contig85060_1_1, L_digitata_M_contig135384_1_1, L_digitata_M_contig64920_1_1, L_digitata_M_contig121414_1_1, L_digitata_M_contig60932_2_1, L_digitata_M_contig32381_2_1, L_digitata_M_contig32381_1_1, L_digitata_M_contig60932_1_1, L_digitata_M_contig124853_1_1